Phospholipid metabolism in Rosa chinensis

Class: Lipid metabolism. Proteins placed by automatic annotation (unreviewed entries).

Other members. Genes: RchiOBHm_Chr1g0351731 (A0A2P6SGG2)
